MapMan bin: Polyamine metabolism > spermidine biosynthesis > spermine synthase
Species: Brassica napus
Database: MapMan bin assignment (PLAZA 5.0)
Identifier: 8.2.3
Parent bin: Polyamine metabolism > spermidine biosynthesis

Genes assigned to this bin (4):
- C02p18640
- C09p42820
- A02p11280
- A10p10620
